Organism: Paragemmobacter aquarius. Proteins placed by automatic annotation (unreviewed entries).

Member: tRNA (guanine(46)-N(7))-methyltransferase (EC 2.1.1.33). Genes: trmB (HYN69_03095, A0A2S0UIR3)
  guanosine(46) in tRNA + S-adenosyl-L-methionine = N(7)-methylguanosine(46) in tRNA + S-adenosyl-L-homocysteine [RHEA:42708]

Pathway: N(7)-methylguanine-tRNA biosynthesis (trna modification) in Paragemmobacter aquarius.
